FEZF2: predicted functional interactions
Reactome functional interaction network. Organism: Homo sapiens.

FEZF2 has a predicted functional interaction (classifier score) with FEZF1 (0.94).